Tetrahydrofolate biosynthesis in Pseudomonas protegens CHA0

Class: Cofactor biosynthesis. Proteins placed by automatic annotation (unreviewed entries).

Sub-pathway: 2-amino-4-hydroxy-6-hydroxymethyl-7,8-dihydropteridine diphosphate from 7,8-dihydroneopterin triphosphate
Step 3 of 4: dihydroneopterin aldolase (EC 4.1.2.25); 7,8-dihydroneopterin epimerase (EC 5.1.99.8). Genes: folB (PFLCHA0_c56110, A0A2C9EUJ5)
  7,8-dihydroneopterin = 6-hydroxymethyl-7,8-dihydropterin + glycolaldehyde [RHEA:10540]
  7,8-dihydroneopterin = 7,8-dihydromonapterin [RHEA:45328]

Sub-pathway: 7,8-dihydrofolate from 2-amino-4-hydroxy-6-hydroxymethyl-7,8-dihydropteridine diphosphate and 4-aminobenzoate
Step 1 of 2: dihydropteroate synthase (EC 2.5.1.15). Genes: folP (PFLCHA0_c08510, A0A2C9EG89)
  (7,8-dihydropterin-6-yl)methyl diphosphate + 4-aminobenzoate = 7,8-dihydropteroate + diphosphate [RHEA:19949]
Step 2 of 2: tetrahydrofolate synthase (EC 6.3.2.17); dihydrofolate synthase (EC 6.3.2.12). Genes: folC (PFLCHA0_c21210, A0A2C9EJR6)
  (6S)-5,6,7,8-tetrahydrofolyl-(gamma-L-Glu)(n) + L-glutamate + ATP = (6S)-5,6,7,8-tetrahydrofolyl-(gamma-L-Glu)(n+1) + ADP + phosphate + H(+) [RHEA:10580]
  7,8-dihydropteroate + L-glutamate + ATP = 7,8-dihydrofolate + ADP + phosphate + H(+) [RHEA:23584]
  10-formyltetrahydrofolyl-(gamma-L-Glu)(n) + L-glutamate + ATP = 10-formyltetrahydrofolyl-(gamma-L-Glu)(n+1) + ADP + phosphate + H(+) [RHEA:51904]
  (6R)-5,10-methylenetetrahydrofolyl-(gamma-L-Glu)(n) + L-glutamate + ATP = (6R)-5,10-methylenetetrahydrofolyl-(gamma-L-Glu)(n+1) + ADP + phosphate + H(+) [RHEA:51912]

Sub-pathway: 5,6,7,8-tetrahydrofolate from 7,8-dihydrofolate
Step 1 of 1: dihydrofolate reductase (EC 1.5.1.3). Genes: PFLCHA0_c58370 (A0A2C9EV71)
  (6S)-5,6,7,8-tetrahydrofolate + NADP(+) = 7,8-dihydrofolate + NADPH + H(+) [RHEA:15009]

Not placed at a step:
Other members. Genes: folK1 (PFLCHA0_c52480, A0A2C9ETJ3), folK2 (PFLCHA0_c56100, A0A2C9EUQ8)
